Organism: Dianthus caryophyllus
Source: PlantRegMap
Method: promoter scan with the factor's binding motif, no further support

Genes with the motif in their promoter (228):
Dca10005, Dca10053, Dca10248, Dca10394, Dca10486, Dca11101, Dca11570, Dca11686, Dca11749, Dca12025, Dca12065, Dca1294, Dca13012, Dca13171, Dca13343, Dca13388, Dca13424, Dca13499, Dca13753, Dca13781, Dca14364, Dca14687, Dca14755, Dca14918, Dca15398,
Dca15419, Dca15587, Dca16194, Dca16414, Dca16742, Dca1715, Dca17437, Dca17540, Dca17717, Dca18136, Dca18737, Dca18751, Dca18867, Dca18988, Dca19221, Dca19347, Dca19417, Dca19473, Dca19582, Dca19725, Dca20944, Dca21334, Dca21401, Dca21925, Dca21979,
Dca22626, Dca22762, Dca23136, Dca23478, Dca23642, Dca23987, Dca24345, Dca24754, Dca24768, Dca25325, Dca25543, Dca25730, Dca25782, Dca26214, Dca2636, Dca26386, Dca26441, Dca27065, Dca27147, Dca27282, Dca27397, Dca2761, Dca27623, Dca27649, Dca27673,
Dca27825, Dca28069, Dca28070, Dca28090, Dca28147, Dca2821, Dca28290, Dca28656, Dca29070, Dca29315, Dca29566, Dca29671, Dca2978, Dca29918, Dca30348, Dca31305, Dca31677, Dca31855, Dca31882, Dca31902, Dca32213, Dca32433, Dca32567, Dca32807, Dca3315,
Dca33439, Dca33440, Dca33768, Dca34192, Dca34287, Dca345, Dca34626, Dca34868, Dca35490, Dca35900, Dca36158, Dca36975, Dca37119, Dca37472, Dca3748, Dca38552, Dca39081, Dca39282, Dca39473, Dca39518, Dca39771, Dca40103, Dca40128, Dca40227, Dca40528,
Dca4099, Dca41908, Dca41945, Dca42508, Dca42509, Dca42612, Dca42653, Dca42834, Dca43041, Dca43582, Dca43966, Dca44258, Dca44541, Dca44542, Dca44655, Dca44855, Dca45115, Dca45165, Dca45491, Dca45982, Dca46046, Dca46231, Dca46672, Dca46852, Dca46969,
Dca47051, Dca47250, Dca4731, Dca47441, Dca47461, Dca47558, Dca48254, Dca48581, Dca48918, Dca49544, Dca49719, Dca50066, Dca50083, Dca50125, Dca50893, Dca51139, Dca51486, Dca5218, Dca52496, Dca52497, Dca52518, Dca52805, Dca53157, Dca53230, Dca53243,
Dca53415, Dca53416, Dca53698, Dca53941, Dca54147, Dca54175, Dca54226, Dca54767, Dca55093, Dca55118, Dca55471, Dca55515, Dca56282, Dca56331, Dca56900, Dca56980, Dca57523, Dca57569, Dca57692, Dca57774, Dca5788, Dca58152, Dca58262, Dca58334, Dca58356,
Dca58483, Dca58610, Dca58942, Dca59025, Dca5924, Dca59595, Dca60659, Dca6087, Dca61274, Dca61357, Dca6144, Dca62048, Dca62541, Dca6344, Dca6411, Dca7148, Dca7456, Dca8511, Dca8551, Dca8636, Dca8749, Dca8996, Dca9113, Dca9201, Dca9422,
Dca9492, Dca9746, Dca9814

Regulon: Dca19104 targets
